Type II secretion/Type IV pili in Chthonomonas calidirosea T49

Genome GCF_000427095.1 (Other_Bacteria); 15 of 27 orthologous groups present.

- FimT, Type IV pilus assembly protein FimT or FimU (COG4970): CCALI_RS16695 (WP_016481593.1, 184 aa)
- GspD, Type II/type III secretion systems/type IV pilus secretin GspD/PulD/PilQ/YscC/InvG/EscC/HrcC,GspD/ SctC family (COG1450): CCALI_RS00980 (WP_016481600.1, 947 aa), CCALI_RS06405 (WP_016482659.1, 624 aa)
- GspE, Type II secretion system/type IV pilus assembly ATPase GspE/PulE/PilB (COG2804): CCALI_RS00330 (WP_016481471.1, 430 aa), CCALI_RS00930 (WP_016481590.1, 586 aa), CCALI_RS05870 (WP_016482555.1, 587 aa), CCALI_RS11490 (WP_016483653.1, 574 aa)
- GspF, Type II secretion system/type IV pilus membrane platform protein GspF/PulF/PilC (COG1459): CCALI_RS00935 (WP_016481591.1, 415 aa), CCALI_RS05860 (WP_016482553.1, 410 aa), CCALI_RS13930 (WP_016484105.1, 464 aa), CCALI_RS13935 (WP_016484106.1, 505 aa)
- GspL, Type II secretion system/type IV pilus alignment protein GspL/PulL/PilM (COG4972): CCALI_RS00965 (WP_016481597.1, 676 aa), CCALI_RS06430 (WP_016482664.1, 503 aa)
- GspM, Type II secretion system/type IV pilus alignment protein GspM/PulM/PilN (COG3166): CCALI_RS00965 (WP_016481597.1, 676 aa), CCALI_RS06425 (WP_016482663.1, 339 aa)
- GspO, Type II secretion system/type IV prepilin peptidase GspO/PulO/PilD (COG1989): CCALI_RS14970 (WP_052572342.1, 363 aa)
- GspO, Type II secretion system/type IV prepilin peptidase GspO/PulO/PilD (COG2165): CCALI_RS00940 (WP_016481592.1, 142 aa), CCALI_RS00950 (WP_016481594.1, 139 aa), CCALI_RS05835 (WP_016482548.1, 693 aa), CCALI_RS10050 (WP_016483376.1, 250 aa), CCALI_RS10110 (WP_016483387.1, 60 aa), CCALI_RS10895 (WP_044949158.1, 300 aa), CCALI_RS11320 (WP_016483621.1, 210 aa), CCALI_RS14965 (WP_016482551.1, 256 aa), CCALI_RS15115 (WP_016482896.1, 304 aa), CCALI_RS15290 (WP_016483351.1, 284 aa), CCALI_RS15410 (WP_016483702.1, 227 aa), CCALI_RS15480 (WP_016483858.1, 174 aa)
- ComE, Type II secretion system/DNA uptake membrane channel ComE/HofQ (COG4796): CCALI_RS16460 (WP_016482660.1, 268 aa)
- PulJ, Type II secretion system protein PulJ/XcpW (COG4795): CCALI_RS00955 (WP_016481595.1, 305 aa)
- PilO, Type II secretion system/type IV pilus alignment protein PilO (COG3167): CCALI_RS00970 (WP_016481598.1, 198 aa)
- FimV, Type IV pilus assembly protein FimV (COG3170): CCALI_RS15080 (WP_016482782.1, 650 aa)
- PilF, Type IV pilus assembly pilotin PilF, contains TPR repeats (COG3063): CCALI_RS00735 (WP_016481552.1, 1004 aa), CCALI_RS02405 (WP_016481878.1, 329 aa), CCALI_RS04245 (WP_044948853.1, 613 aa), CCALI_RS04305 (WP_016482250.1, 123 aa), CCALI_RS05435 (WP_044948913.1, 1023 aa), CCALI_RS09730 (WP_016483312.1, 1166 aa), CCALI_RS09735 (WP_016483313.1, 741 aa), CCALI_RS10390 (WP_044949129.1, 277 aa), CCALI_RS11135 (WP_155850542.1, 464 aa), CCALI_RS12745 (WP_016483883.1, 549 aa), CCALI_RS13375 (WP_269431623.1, 423 aa), CCALI_RS13380 (WP_044949282.1, 384 aa)
- PilT, Type IV pilus retraction ATPase PilT/PilU (COG2805): CCALI_RS02220 (WP_016481841.1, 375 aa), CCALI_RS05865 (WP_075163801.1, 421 aa)
- PilV, Type IV pilus minor pilin/pseudopilin PilV (COG4967): CCALI_RS05840 (WP_016482549.1, 671 aa)
Not found in this genome: EpsS (COG6003), GspC (COG3031), GspN (COG6001), GspS (COG6002), PilA (COG4969), PilE (COG4968), PilJ (COG6004), PilW (COG4966), PilX (COG4726), PilY1 (COG3419), PilX2 (COG6006), PilY2 (COG6005)
